Chromatin organisation > chromatin structure > DNA wrapping
Solanum tuberosum, MapMan bin assignment (Mercator4 v7, UniTato)

Identifier: 11.1.1
Parent bin: Chromatin organisation > chromatin structure
Child terms with annotated genes: Chromatin organisation > chromatin structure > DNA wrapping > histone H2A-H2B dimer (57); Chromatin organisation > chromatin structure > DNA wrapping > histone H3-H4 tetramer (33)

Chromatin organisation > chromatin structure > DNA wrapping > histone H2A-H2B dimer (57):
PGSC0003DMG400015565, PGSC0003DMG400017326, PGSC0003DMG400028770, PGSC0003DMG400036124, PGSC0003DMG400043992, Soltu.DM.01G033650, Soltu.DM.01G039150, Soltu.DM.02G004820, Soltu.DM.03G000300, Soltu.DM.03G011310, Soltu.DM.05G011180, Soltu.DM.05G011190, Soltu.DM.05G011200, Soltu.DM.05G011210, Soltu.DM.05G011230, Soltu.DM.05G011240, Soltu.DM.05G011260, Soltu.DM.05G011280, Soltu.DM.05G011290, Soltu.DM.05G011310, Soltu.DM.05G011320, Soltu.DM.05G011340, Soltu.DM.05G011360, Soltu.DM.05G011370, Soltu.DM.05G011380,
Soltu.DM.05G011400, Soltu.DM.05G011410, Soltu.DM.05G011420, Soltu.DM.05G026130, Soltu.DM.06G004360, Soltu.DM.06G030110, Soltu.DM.06G030140, Soltu.DM.06G030150, Soltu.DM.06G031230, Soltu.DM.06G034510, Soltu.DM.06G034930, Soltu.DM.06G034940, Soltu.DM.07G021520, Soltu.DM.07G027300, Soltu.DM.09G002580, Soltu.DM.09G020450, Soltu.DM.09G022640, Soltu.DM.09G025090, Soltu.DM.10G001920, Soltu.DM.10G010940, Soltu.DM.10G010950, Soltu.DM.11G004820, Soltu.DM.11G004830, Soltu.DM.11G020870, Soltu.DM.11G026750,
Soltu.DM.11G026770, Soltu.DM.12G022120, Soltu.DM.12G024690, Soltu.DM.12G029110, Soltu.DM.12G029160, Sotub05g015880, Sotub05g015980

Chromatin organisation > chromatin structure > DNA wrapping > histone H3-H4 tetramer (33):
- LOC102599334 (histone H3.2-like)
- PGSC0003DMG400025246
- Soltu.DM.01G017830
- Soltu.DM.01G021410
- Soltu.DM.01G023390
- Soltu.DM.01G025570
- Soltu.DM.01G027880
- Soltu.DM.01G027950
- Soltu.DM.01G028130
- Soltu.DM.01G028160
- Soltu.DM.02G016840
- Soltu.DM.04G007380
- Soltu.DM.04G012200
- Soltu.DM.04G022140
- Soltu.DM.04G030170
- Soltu.DM.04G036270
- Soltu.DM.05G021290
- Soltu.DM.05G025140
- Soltu.DM.05G025150
- Soltu.DM.06G004290
- Soltu.DM.06G004300
- Soltu.DM.06G031270
- Soltu.DM.06G031290
- Soltu.DM.06G031330
- Soltu.DM.06G031350
- Soltu.DM.09G013160
- Soltu.DM.10G004810
- Soltu.DM.11G003420
- Soltu.DM.11G020500
- Soltu.DM.11G020520
- Soltu.DM.11G026280
- Soltu.DM.11G026300
- Soltu.DM.12G007650
